D-glucarate degradation in Bailinhaonella thermotolerans

Class: Carbohydrate acid metabolism. Proteins placed by automatic annotation (unreviewed entries).

Sub-pathway: 2,5-dioxopentanoate from D-glucarate
Step 2 of 2: 5-dehydro-4-deoxyglucarate dehydratase (EC 4.2.1.41). Genes: D5H75_28285 (A0A3A4AFB0)
  5-dehydro-4-deoxy-D-glucarate + H(+) = 2,5-dioxopentanoate + CO2 + H2O [RHEA:24608]
